L-histidine biosynthesis in Spathaspora passalidarum NRRL Y-27907

Class: Amino-acid biosynthesis. Proteins placed by automatic annotation (unreviewed entries).

Sub-pathway: L-histidine from 5-phospho-alpha-D-ribose 1-diphosphate
Step 1 of 9: ATP phosphoribosyltransferase (EC 2.4.2.17). Genes: SPAPADRAFT_63070 (G3ASU2)
  1-(5-phospho-beta-D-ribosyl)-ATP + diphosphate = 5-phospho-alpha-D-ribose 1-diphosphate + ATP [RHEA:18473]
Step 3 of 9: phosphoribosyl-AMP cyclohydrolase (EC 3.5.4.19); phosphoribosyl-ATP diphosphatase (EC 3.6.1.31); histidinol dehydrogenase (EC 1.1.1.23). Genes: HIS2 (SPAPADRAFT_141809, G3ASB8)
  1-(5-phospho-beta-D-ribosyl)-5'-AMP + H2O = 1-(5-phospho-beta-D-ribosyl)-5-[(5-phospho-beta-D-ribosylamino)methylideneamino]imidazole-4-carboxamide [RHEA:20049]
  1-(5-phospho-beta-D-ribosyl)-ATP + H2O = 1-(5-phospho-beta-D-ribosyl)-5'-AMP + diphosphate + H(+) [RHEA:22828]
  L-histidinol + 2 NAD(+) + H2O = L-histidine + 2 NADH + 3 H(+) [RHEA:20641]
Step 4 of 9: 1-(5-phosphoribosyl)-5-[(5-phosphoribosylamino)methylideneamino]imidazole-4-carboxamide isomerase (EC 5.3.1.16). Genes: SPAPADRAFT_130719 (G3AED8)
  1-(5-phospho-beta-D-ribosyl)-5-[(5-phospho-beta-D-ribosylamino)methylideneamino]imidazole-4-carboxamide = 5-[(5-phospho-1-deoxy-D-ribulos-1-ylimino)methylamino]-1-(5-phospho-beta-D-ribosyl)imidazole-4-carboxamide [RHEA:15469]
Step 5 of 9: imidazole glycerol-phosphate synthase (EC 4.3.2.10); glutaminase (EC 3.5.1.2). Genes: SPAPADRAFT_63608 (G3AVT9)
  5-[(5-phospho-1-deoxy-D-ribulos-1-ylimino)methylamino]-1-(5-phospho-beta-D-ribosyl)imidazole-4-carboxamide + L-glutamine = D-erythro-1-(imidazol-4-yl)glycerol 3-phosphate + 5-amino-1-(5-phospho-beta-D-ribosyl)imidazole-4-carboxamide + L-glutamate + H(+) [RHEA:24793]
  L-glutamine + H2O = L-glutamate + NH4(+) [RHEA:15889]
Step 6 of 9: imidazoleglycerol-phosphate dehydratase (EC 4.2.1.19). Genes: SPAPADRAFT_60680 (G3ALY9)
  D-erythro-1-(imidazol-4-yl)glycerol 3-phosphate = 3-(imidazol-4-yl)-2-oxopropyl phosphate + H2O [RHEA:11040]
Step 8 of 9: histidinol-phosphatase (EC 3.1.3.15). Genes: SPAPADRAFT_52755 (G3AV99)
  L-histidinol phosphate + H2O = L-histidinol + phosphate [RHEA:14465]
